Organism: Carbonactinospora thermoautotrophica. Proteins placed by automatic annotation (unreviewed entries).

Member: pyridoxal 5'-phosphate synthase (glutamine hydrolyzing) (EC 4.3.3.6). Genes: pdxS (LI90_1675, A0A132MTE1)
  aldehydo-D-ribose 5-phosphate + D-glyceraldehyde 3-phosphate + L-glutamine = pyridoxal 5'-phosphate + L-glutamate + phosphate + 3 H2O + H(+) [RHEA:31507]
Member: pyridoxal 5'-phosphate synthase (glutamine hydrolyzing) (EC 4.3.3.6); glutaminase (EC 3.5.1.2). Genes: pdxT (LI90_1676, A0A132MS27)
  aldehydo-D-ribose 5-phosphate + D-glyceraldehyde 3-phosphate + L-glutamine = pyridoxal 5'-phosphate + L-glutamate + phosphate + 3 H2O + H(+) [RHEA:31507]
  L-glutamine + H2O = L-glutamate + NH4(+) [RHEA:15889]

Pathway: pyridoxal 5'-phosphate biosynthesis (cofactor biosynthesis) in Carbonactinospora thermoautotrophica.
